One subsystem of Photobacterium_phosphoreum_S19_bc15_testmultiplegenomes (TheMEMOLab/SalmonMicrobialGenomeAtlas_SMGA), a genome-scale metabolic model of Photobacterium phosphoreum: 17 reactions and 18 genes.
The model file names no subsystems; reactions are grouped by the subsystem or pathway that their identifiers have in BiGG, VMH, KEGG or MetaCyc, so a group may be only a fragment of its pathway.

1. L tyrosine 2 oxoglutarate aminotransferase, EC 2.6.1.1, 2.6.1.5, 2.6.1.57
   2-Oxoglutarate + L-Tyrosine ⇌ L-Glutamate + 3-(4-Hydroxyphenyl)pyruvate  (cytosol)
   Genes: (Photobacterium_phosphoreum_S19_bc15__testmultiplegenomes.RAST.CDS.2251 or Photobacterium_phosphoreum_S19_bc15__testmultiplegenomes.RAST.CDS.3930) or Photobacterium_phosphoreum_S19_bc15__testmultiplegenomes.RAST.CDS.2451

2. chorismate pyruvate lyase 4 hydroxybenzoate forming, EC 4.1.3.40
   Chorismate → Pyruvate + 4-Hydroxybenzoate  (cytosol)
   Genes: Photobacterium_phosphoreum_S19_bc15__testmultiplegenomes.RAST.CDS.454

3. all trans octaprenyl diphosphate 4 hydroxybenzoate 3 octaprenyltransferase, EC 2.5.1.-, 2.5.1.39
   4-Hydroxybenzoate + All-trans-Octaprenyl diphosphate → H+ + Diphosphate + 3-Octaprenyl-4-hydroxybenzoate  (cytosol)
   Genes: Photobacterium_phosphoreum_S19_bc15__testmultiplegenomes.RAST.CDS.455

4. 3 octaprenyl 4 hydroxybenzoate carboxy lyase, EC 4.1.1.-
   H+ + 3-Octaprenyl-4-hydroxybenzoate → CO2 + 2-Octaprenylphenol  (cytosol)
   Genes: Photobacterium_phosphoreum_S19_bc15__testmultiplegenomes.RAST.CDS.401

5. R04987, EC 1.14.13.-
   H+ + O2 + NADPH + 2-Octaprenylphenol → H2O + NADP+ + 2-Octaprenyl-6-hydroxyphenol  (cytosol)
   Genes: Photobacterium_phosphoreum_S19_bc15__testmultiplegenomes.RAST.CDS.810

6. S adenosyl L methionine 3 all trans octaprenylbenzene 1 2 diol 2 O methyltransferase, EC 2.1.1.222
   S-Adenosyl-L-methionine + 2-Octaprenyl-6-hydroxyphenol ⇌ H+ + S-Adenosyl-L-homocysteine + 2-Octaprenyl-6-methoxyphenol  (cytosol)
   Genes: Photobacterium_phosphoreum_S19_bc15__testmultiplegenomes.RAST.CDS.2361 or Photobacterium_phosphoreum_S19_bc15__testmultiplegenomes.RAST.CDS.2361

7. R04989, EC 1.14.13.-
   O2 + NADPH + 2-Octaprenyl-6-methoxyphenol → H2O + H+ + NADP+ + 2-Octaprenyl-6-methoxy-1,4-benzoquinone  (cytosol)
   Genes: Photobacterium_phosphoreum_S19_bc15__testmultiplegenomes.RAST.CDS.809

8. R_rxn03397, EC 2.1.1.201
   S-Adenosyl-L-methionine + 2-Octaprenyl-6-methoxy-1,4-benzoquinone → H+ + S-Adenosyl-L-homocysteine + 2-Octaprenyl-3-methyl-6-methoxy-1,4-benzoquinone  (cytosol)
   Genes: Photobacterium_phosphoreum_S19_bc15__testmultiplegenomes.RAST.CDS.275

9. 2 Octaprenyl 3 methyl 6 methoxy 1 4 benzoquinone NADPH2 oxygen oxidoreductase, EC 1.14.13.-
   H+ + O2 + NADPH + 2-Octaprenyl-3-methyl-6-methoxy-1,4-benzoquinone → H2O + NADP+ + ocmhmxbq  (cytosol)
   Genes: Photobacterium_phosphoreum_S19_bc15__testmultiplegenomes.RAST.CDS.1007

10. R05614, EC 2.1.1.64
   S-Adenosyl-L-methionine + ocmhmxbq ⇌ H+ + S-Adenosyl-L-homocysteine + Ubiquinone-8  (cytosol)
   Genes: Photobacterium_phosphoreum_S19_bc15__testmultiplegenomes.RAST.CDS.2361 or Photobacterium_phosphoreum_S19_bc15__testmultiplegenomes.RAST.CDS.2361

11. solanesyl diphosphate 4 hydroxybenzoate nonaprenyltransferase, EC 2.5.1.39
   4-Hydroxybenzoate + atnodp → H+ + Diphosphate + nprnlhb  (cytosol)
   Genes: Photobacterium_phosphoreum_S19_bc15__testmultiplegenomes.RAST.CDS.455

12. chorismate hydroxymutase, EC 5.4.4.2, 5.4.99.6
   Chorismate ⇌ Isochorismate  (cytosol)
   Genes: (Photobacterium_phosphoreum_S19_bc15__testmultiplegenomes.RAST.CDS.1179 or Photobacterium_phosphoreum_S19_bc15__testmultiplegenomes.RAST.CDS.1180) or (Photobacterium_phosphoreum_S19_bc15__testmultiplegenomes.RAST.CDS.1179 or Photobacterium_phosphoreum_S19_bc15__testmultiplegenomes.RAST.CDS.1180)

13. 2 succinyl 5 enolpyruvyl 6 hydroxy 3 cyclohexene 1 carboxylate synthase, EC 2.2.1.9
   H+ + 2-Oxoglutarate + Isochorismate → CO2 + 2s5epchc  (cytosol)
   Genes: Photobacterium_phosphoreum_S19_bc15__testmultiplegenomes.RAST.CDS.1181

14. 2 succinyl 6 hydroxy 2 4 cyclohexadiene 1 carboxylate synthase, EC 4.2.99.20
   2s5epchc → Pyruvate + 2-Succinyl-6-hydroxy-2,4-cyclohexadiene-1-carboxylate  (cytosol)
   Genes: Photobacterium_phosphoreum_S19_bc15__testmultiplegenomes.RAST.CDS.1182

15. 1R 6R 6 hydroxy 2 succinylcyclohexa 2 4 diene 1 carboxylate hydrolyase 2 succinylbenzoate forming, EC 4.2.1.113
   2-Succinyl-6-hydroxy-2,4-cyclohexadiene-1-carboxylate → H2O + O-Succinylbenzoate  (cytosol)
   Genes: Photobacterium_phosphoreum_S19_bc15__testmultiplegenomes.RAST.CDS.1183

16. O Succinylbenzoate CoA ligase AMP forming, EC 6.2.1.26
   ATP + CoA + O-Succinylbenzoate → H+ + Diphosphate + AMP + O-Succinylbenzoyl-CoA  (cytosol)
   Genes: Photobacterium_phosphoreum_S19_bc15__testmultiplegenomes.RAST.CDS.1184

17. 4 2 carboxyphenyl 4 oxobutanoyl CoA dehydratase cyclizing, EC 4.1.3.36
   H+ + O-Succinylbenzoyl-CoA → H2O + dhnacoa  (cytosol)
   Genes: Photobacterium_phosphoreum_S19_bc15__testmultiplegenomes.RAST.CDS.2010

Subsystem: Ubiquinone and other terpenoid-quinone biosynthesis